RNA processing > organelle machinery > pre-mRNA splicing > mitochondrial RNA splicing > group-II intron splicing > trans-splicing factor (OTP43)
Brassica oleracea, MapMan bin assignment (PLAZA 5.0)

Identifier: 16.11.4.2.1.6
Parent bin: RNA processing > organelle machinery > pre-mRNA splicing > mitochondrial RNA splicing > group-II intron splicing

Genes assigned to this bin (1):
- BolC6t39928H
